Thiamine diphosphate biosynthesis in Metallosphaera sedula

Class: Cofactor biosynthesis. Proteins placed by automatic annotation (unreviewed entries).

Sub-pathway: thiamine diphosphate from thiamine phosphate
Step 1 of 1: thiamine-phosphate kinase (EC 2.7.4.16). Genes: thiL (DFR88_06595, A0A4D8S5V6)
  thiamine phosphate + ATP = thiamine diphosphate + ADP [RHEA:15913]

Not placed at a step:
Member: sulfide-dependent adenosine diphosphate thiazole synthase (EC 2.4.2.59). Genes: thi4 (DFR88_07115, A0A4D8S636)
  hydrogen sulfide + glycine + NAD(+) = ADP-5-ethyl-4-methylthiazole-2-carboxylate + nicotinamide + 3 H2O + H(+) [RHEA:55704]
